Organism: Musa acuminata
Source: BananaCyc enzyme list, placed on PMN pathways by enzyme name (computationally predicted pathway/genome database)

Steps:
1. GTP + H2O => H+ + formate + 7,8-dihydroneopterin 3'-triphosphate (EC 3.5.4.16)
   enzyme: GTP cyclohydrolase I, encoded by MA11_G13950, MA08_G00920, MA08_G08510
2. 7,8-dihydroneopterin 3'-triphosphate + H2O => H+ + 7,8-dihydroneopterin 3'-phosphate + diphosphate (EC 3.6.1.67)
   no enzyme is linked to this step in the database
3. 7,8-dihydroneopterin 3'-phosphate + H2O => D-erythro-7,8-dihydroneopterin + phosphate (EC 3.6.1)
   no enzyme is linked to this step in the database
4. D-erythro-7,8-dihydroneopterin => glycolaldehyde + 6-(hydroxymethyl)-7,8-dihydropterin (EC 4.1.2.25)
   enzyme: dihydroneopterin aldolase, encoded by MA09_G29310, MA09_G31410, MA09_G31420, MA06_G21500
5. 6-(hydroxymethyl)-7,8-dihydropterin + ATP => H+ + (7,8-dihydropterin-6-yl)methyl diphosphate + AMP (EC 2.7.6.3)
   enzyme: 2-amino-4-hydroxy-6-hydroxymethyldihydropteridine diphosphokinase, encoded by MA09_G08930

Genes (8): MA11_G13950, MA08_G00920, MA08_G08510, MA09_G29310, MA09_G31410, MA09_G31420, MA06_G21500, MA09_G08930

Pathway name: 6-hydroxymethyl-dihydropterin diphosphate biosynthesis I

Identifier: PWY-6147
Pathway class: 6-Hydroxymethyl-Dihydropterin Diphosphate Biosynthesis
Evidence in the reference record: experimental

Summary (from the reference record of this pathway):
6-hydroxymethyl-dihydropterin diphosphate is the pterin precursor for the biosynthesis of several important cofactors, including tetrahydrofolate, methanopterin and sarcinapterin. This pterin is synthesized from GTP in a pathway that starts with GTP cyclohydrolase I, which converts GTP into 7,8-dihydroneopterin triphosphate. The triphosphate motif is removed by process that is still not completely understood, and the resulting 7,8-dihydro-D-neopterin is converted to 6-hydroxymethyl-7,8-dihydropterin by dihydroneopterin aldolase (FolB). In plants the pterin moiety is formed from GTP in the cytosol.
